Organism: Phaseolus vulgaris
Source: CommonbeanCyc enzyme list, placed on PMN pathways by enzyme name (computationally predicted pathway/genome database)

Reactions in order:
1. D-ribulose 5-phosphate => aldehydo-D-arabinose 5-phosphate (EC 5.3.1.13)
   enzyme: D-arabinose 5-phosphate isomerase, encoded by Phvul.001G161500
2. aldehydo-D-arabinose 5-phosphate <=> D-arabinofuranose 5-phosphate (spontaneous)
3. D-arabinofuranose 5-phosphate + H2O + phosphoenolpyruvate => 3-deoxy-D-manno-octulosonate 8-phosphate + phosphate (EC 2.5.1.55)
   enzyme: 3-deoxy-D-manno-octulosonate 8-phosphate synthase, encoded by Phvul.008G049000
4. 3-deoxy-D-manno-octulosonate 8-phosphate + H2O => 3-deoxy-α-D-manno-2-octulosonate + phosphate (EC 3.1.3.45)
   no enzyme is linked to this step in the database
5. 3-deoxy-α-D-manno-2-octulosonate + CTP => CMP-3-deoxy-β-D-manno-octulosonate + diphosphate (EC 2.7.7.38)
   enzyme: 3-deoxy-manno-octulosonate cytidylyltransferase, encoded by Phvul.011G157900

Genes (3): Phvul.001G161500, Phvul.008G049000, Phvul.011G157900

This is the pathway CMP-3-deoxy-D-manno-octulosonate biosynthesis

Identifier: PWY-1269
Synonyms: CMP-Kdo biosynthesis I
Pathway class: CMP-3-deoxy-D-manno-octulosonate Biosynthesis
Linked pathways: CMP-3-deoxy-β-D-manno-octulosonate -> Kdo transfer to lipid IVA I
Evidence in the reference record: experimental

Summary (from the reference record of this pathway):
This pathway is almost identical to CMP-KDO biosynthesis II (from D-arabinose 5-phosphate), were it not for the first step (D-arabinose 5-phosphate ← D-ribulose 5-phosphate) which has not been shown to exist in plants yet. The existence of a potential arabinose 5-phosphate isomerase has however been postulated, and a gene sharing sequence homology with the E. coli gene (kdsD) encoding this enzyme has been brought forward [PMID 15070398].
